Pathway: Riboflavin metabolism - Carboxydothermus hydrogenoformans
KEGG pathway chy00740
Organism: Carboxydothermus hydrogenoformans (Prokaryotes > Bacteria > Clostridia > Carboxydothermus)
Projected from a reference pathway through KEGG orthologs, so not all of it need apply to this organism.
Class: Metabolism > Metabolism of cofactors and vitamins

## Riboflavin biosynthesis, plants and bacteria, GTP => riboflavin/FMN/FAD (module M00125, partly present)
Step 1: GTP => 2,5-Diamino-6-(5-phospho-D-ribosylamino)pyrimidin-4(3H)-one. GTP + 4 H2O <=> Formate + 2,5-Diamino-6-(5-phospho-D-ribosylamino)pyrimidin-4(3H)-one + 2 Orthophosphate (R00425, EC 3.5.4.25). Catalysed by 3,4-dihydroxy 2-butanone 4-phosphate synthase / GTP cyclohydrolase II: ribBA (CHY_1473).
Step 2: 2,5-Diamino-6-(5-phospho-D-ribosylamino)pyrimidin-4(3H)-one => 5-Amino-6-(5'-phosphoribosylamino)uracil. 2,5-Diamino-6-(5-phospho-D-ribosylamino)pyrimidin-4(3H)-one + H2O <=> 5-Amino-6-(5'-phosphoribosylamino)uracil + Ammonia (R03459, EC 3.5.4.26). Catalysed by diaminohydroxyphosphoribosylaminopyrimidine deaminase / 5-amino-6-(5-phosphoribosylamino)uracil reductase: ribD (CHY_1475).
Step 3: 5-Amino-6-(5'-phosphoribosylamino)uracil => 5-Amino-6-(5'-phospho-D-ribitylamino)uracil. 5-Amino-6-(5'-phospho-D-ribitylamino)uracil + NADP+ <=> 5-Amino-6-(5'-phosphoribosylamino)uracil + NADPH + H+ (R03458, EC 1.1.1.193). Catalysed by diaminohydroxyphosphoribosylaminopyrimidine deaminase / 5-amino-6-(5-phosphoribosylamino)uracil reductase: ribD.
Step 4: 5-Amino-6-(5'-phospho-D-ribitylamino)uracil => 5-Amino-6-(1-D-ribitylamino)uracil. Reaction R07280. No gene is listed for this step.
Step 5: New starting compound: D-Ribulose 5-phosphate => L-3,4-Dihydroxybutan-2-one 4-phosphate. D-Ribulose 5-phosphate <=> L-3,4-Dihydroxybutan-2-one 4-phosphate + Formate (R07281, EC 4.1.99.12). Catalysed by 3,4-dihydroxy 2-butanone 4-phosphate synthase / GTP cyclohydrolase II: ribBA.
Step 6: 5-Amino-6-(1-D-ribitylamino)uracil + L-3,4-Dihydroxybutan-2-one 4-phosphate => 6,7-Dimethyl-8-(D-ribityl)lumazine. 5-Amino-6-(1-D-ribitylamino)uracil + L-3,4-Dihydroxybutan-2-one 4-phosphate <=> 6,7-Dimethyl-8-(D-ribityl)lumazine + 2 H2O + Orthophosphate (R04457, EC 2.5.1.78). Catalysed by 6,7-dimethyl-8-ribityllumazine synthase: ribH (CHY_1472).
Step 7: 6,7-Dimethyl-8-(D-ribityl)lumazine => Riboflavin. 2 6,7-Dimethyl-8-(D-ribityl)lumazine <=> Riboflavin + 5-Amino-6-(1-D-ribitylamino)uracil (R00066, EC 2.5.1.9). Catalysed by riboflavin synthase: ribE (CHY_1474).
Step 8: Riboflavin => FMN. ATP + Riboflavin <=> ADP + FMN (R00549, EC 2.7.1.26). Catalysed by riboflavin kinase / FMN adenylyltransferase: ribF (CHY_1762).
Step 9: FMN => FAD. ATP + FMN <=> Diphosphate + FAD (R00161, EC 2.7.7.2). Catalysed by riboflavin kinase / FMN adenylyltransferase: ribF.

## Further reactions
Dimethylallyl phosphate + Reduced FMN => Prenylated FMNH2. Dimethylallyl phosphate + Reduced FMN <=> Prenylated FMNH2 + Orthophosphate (R11225, EC 2.5.1.129). Catalysed by flavin prenyltransferase: CHY_0680.
Dimethylallyl diphosphate => Dimethylallyl phosphate. Dimethylallyl diphosphate + H2O <=> Dimethylallyl phosphate + Orthophosphate (R12896, EC 3.6.1.-). Catalysed by ADP-ribose diphosphatase: CHY_1406.
Prenol => Dimethylallyl phosphate. Prenol + ATP <=> Dimethylallyl phosphate + ADP (R12897, EC 2.7.1.-). Catalysed by hydroxyethylthiazole kinase: thiM (CHY_0748).
